Organism: Chryseolinea serpens. Proteins placed by automatic annotation (unreviewed entries).

Sub-pathway: XMP from IMP
Step 1 of 1: IMP dehydrogenase (EC 1.1.1.205). Genes: guaB (SAMN04488109_2510, A0A1M5NTJ4)
  IMP + NAD(+) + H2O = XMP + NADH + H(+) [RHEA:11708]

Pathway: XMP biosynthesis via de novo pathway (purine metabolism) in Chryseolinea serpens.
